MapMan bin: Lipid metabolism > lipid degradation > phospholipase activities > phospholipase D activities
Species: Lotus japonicus
Database: MapMan bin assignment (PLAZA 5.0)
Identifier: 5.7.2.4
Parent bin: Lipid metabolism > lipid degradation > phospholipase activities
Child terms with annotated genes: Lipid metabolism > lipid degradation > phospholipase activities > phospholipase D activities > phospholipase D (PLD-alpha) (3); Lipid metabolism > lipid degradation > phospholipase activities > phospholipase D activities > phospholipase D (PLD-beta/gamma) (3); Lipid metabolism > lipid degradation > phospholipase activities > phospholipase D activities > phospholipase D (PLD-delta) (3); Lipid metabolism > lipid degradation > phospholipase activities > phospholipase D activities > phospholipase D (PLD-epsilon) (2); Lipid metabolism > lipid degradation > phospholipase activities > phospholipase D activities > phospholipase D (PLD-zeta) (2)

Lipid metabolism > lipid degradation > phospholipase activities > phospholipase D activities > phospholipase D (PLD-alpha) (3):
Lj1g0000780, Lj3g0005579, Lj3g0023785

Lipid metabolism > lipid degradation > phospholipase activities > phospholipase D activities > phospholipase D (PLD-beta/gamma) (3):
Lj1g0017046 Lj2g0001540 Lj3g0015795

Lipid metabolism > lipid degradation > phospholipase activities > phospholipase D activities > phospholipase D (PLD-delta) (3):
- Lj2g0010347
- Lj4g0012084
- Lj1g0003543

Lipid metabolism > lipid degradation > phospholipase activities > phospholipase D activities > phospholipase D (PLD-epsilon) (2):
Lj3g0020089, Lj3g0024426

Lipid metabolism > lipid degradation > phospholipase activities > phospholipase D activities > phospholipase D (PLD-zeta) (2):
Lj5g0015075 Lj6g0012924
